Organism: Actibacterium EMB200-NS6, genome GCF_001305615.1 (Alphaproteobacteria); 4 of 10 orthologous groups of one pathway present.

- AcoB, Pyruvate/2-oxoglutarate/acetoin dehydrogenase complex, dehydrogenase (E1) component, beta subunit (COG0022; EC 1.2.4.1): TQ29_RS08200 (WP_054538750.1, 451 aa), TQ29_RS15555 (WP_054539899.1, 346 aa), TQ29_RS16785 (WP_037209988.1, 339 aa)
- AceF, Pyruvate/2-oxoglutarate dehydrogenase complex, dihydrolipoamide acyltransferase (E2) component (COG0508; EC 2.3.1.12): TQ29_RS02400 (WP_054537866.1, 505 aa), TQ29_RS08195 (WP_054538749.1, 429 aa), TQ29_RS08200 (WP_054538750.1, 451 aa), TQ29_RS15560 (WP_082386679.1, 103 aa), TQ29_RS15570 (WP_054539902.1, 253 aa), TQ29_RS16780 (WP_054540108.1, 80 aa)
- AcoA, TPP-dependent pyruvate or acetoin dehydrogenase subunit alpha (COG1071; EC 1.2.4.1): TQ29_RS08205 (WP_054538751.1, 331 aa), TQ29_RS15550 (WP_037208893.1, 322 aa), TQ29_RS16790 (WP_037209987.1, 327 aa)
- AceE, Pyruvate dehydrogenase complex, dehydrogenase (E1) component (COG2609; EC 1.2.4.1): TQ29_RS19175 (WP_054540709.1, 790 aa)
Not found in this genome: PorA (COG0674), PorB (COG1013), PorG (COG1014), PorD (COG1144), PflD (COG1882), PDC1 (COG3961)

Pathway or system: Pyruvate oxidation.
